Vitamins and Cofactor Biosynthesis in Chloracidobacterium thermophilum B
Subsystem of EMBL GEMs Chloracidobacterium thermophilum B, a genome-scale metabolic model of Chloracidobacterium thermophilum B. It holds 12 reactions and 11 genes.
The model file names no subsystems; reactions are grouped by the subsystem or pathway that their identifiers have in BiGG, VMH, KEGG or MetaCyc, so a group may be only a fragment of its pathway.

1. Acyl Carrier Protein Synthase, EC 3.6.1.-
   CoA + H2O → 2 H+ + Pantetheine 4'-phosphate + Adenosine 3',5'-bisphosphate  (cytosol)
   Genes: WP_014098988.1

2. Futalosine synthase
   Chorismate + H+ + IMP + Phosphoenolpyruvate → CO2 + 2 Phosphate + Pyruvate + Futalosine  (cytosol)
   Genes: WP_014099988.1

3. Futalosine hydrolase, EC 3.2.2.26
   H2O + Futalosine → Hypoxanthine + De-hypoxanthine futalosine  (cytosol)
   Genes: WP_014098582.1

4. Dehypoxanthinylfutalosine cyclase
   2 S-Adenosyl-L-methionine + 2 Flavodoxin reduced + De-hypoxanthine futalosine → 2 5'-Deoxyadenosine + 2 Flavodoxin semi oxidized + 2 L-Methionine + Cyclic de-hypoxanthine futalosine  (cytosol)
   Genes: WP_014099076.1 or WP_014101360.1

5. 1,4-dihydroxy-6-naphthoate synthase
   Cyclic de-hypoxanthine futalosine → 1,4-Dihydroxy-2-naphthoate + D-Glyceraldehyde  (cytosol)
   Genes: WP_014099461.1

6. Hydroxymethylpyrimidine kinase (CTP)
   4-Amino-5-hydroxymethyl-2-methylpyrimidine + CTP → 4-Amino-2-methyl-5-phosphomethylpyrimidine + CDP + H+  (cytosol)
   Genes: WP_014099615.1

7. Hydroxymethylpyrimidine kinase (UTP)
   4-Amino-5-hydroxymethyl-2-methylpyrimidine + UTP → 4-Amino-2-methyl-5-phosphomethylpyrimidine + H+ + UDP  (cytosol)
   Genes: WP_014099615.1

8. Hydroxymethylpyrimidine kinase (GTP)
   4-Amino-5-hydroxymethyl-2-methylpyrimidine + GTP → 4-Amino-2-methyl-5-phosphomethylpyrimidine + GDP + H+  (cytosol)
   Genes: WP_014099615.1

9. 5,10-methylenetetrahydrofolate reductase (FADH2), EC 1.7.99.5
   FADH2 + H+ + 5,10-Methylenetetrahydrofolate → 5-Methyltetrahydrofolate + FAD  (cytosol)
   Genes: WP_014098732.1

10. Phosphopantothenate-cysteine ligase, EC 6.3.2.5
   D-4'-Phosphopantothenate + CTP + L-Cysteine → N-((R)-4-Phosphopantothenoyl)-L-cysteine + CDP + H+ + Phosphate  (cytosol)
   Genes: WP_014099732.1

11. Oxygen Independent coproporphyrinogen-III oxidase
   2 S-Adenosyl-L-methionine + Coproporphyrinogen III + 2 NADPH + 2 Ferredoxin (oxidized form 4:2) → 2 CO2 + 2 5'-Deoxyadenosine + 2 H+ + 2 L-Methionine + 2 NADP+ + Protoporphyrinogen IX + 2 Ferredoxin (reduced form 4:2)  (cytosol)
   Genes: WP_081464729.1

12. 2C-methyl-D-erythritol 2,4 cyclodiphosphate dehydratase
   2-C-methyl-D-erythritol 2,4-cyclodiphosphate + H+ + Ferredoxin (reduced form 4:2) → 1-hydroxy-2-methyl-2-(E)-butenyl 4-diphosphate + H2O + Ferredoxin (oxidized form 4:2)  (cytosol)
   Genes: WP_041569086.1